A KEGG organism pathway
Organism: Geobacillus stearothermophilus (Prokaryotes > Bacteria > Bacilli > Geobacillus)
Projected from a reference pathway through KEGG orthologs, so not all of it need apply to this organism.

Reaction sequence 1:
1. D-Fructose 6-phosphate + D-Glyceraldehyde 3-phosphate <=> D-Erythrose 4-phosphate + D-Xylulose 5-phosphate (R01067, EC 2.2.1.1). Catalysed by transketolase: GT50_01830.
2. D-Erythrose 4-phosphate + D-Fructose 6-phosphate <=> Sedoheptulose 7-phosphate + D-Glyceraldehyde 3-phosphate. Sedoheptulose 7-phosphate + D-Glyceraldehyde 3-phosphate <=> D-Erythrose 4-phosphate + D-Fructose 6-phosphate (R08575, EC 2.2.1.2). Catalysed by transaldolase: GT50_08660.
3. Sedoheptulose 7-phosphate + D-Glyceraldehyde 3-phosphate <=> D-Ribose 5-phosphate + D-Xylulose 5-phosphate (R01641, EC 2.2.1.1). Catalysed by transketolase: GT50_01830.
4. D-Xylulose 5-phosphate <=> D-Ribulose 5-phosphate. D-Ribulose 5-phosphate <=> D-Xylulose 5-phosphate (R01529, EC 5.1.3.1). Catalysed by ribulose-phosphate 3-epimerase: GT50_02640.
5. D-Ribulose 5-phosphate <=> D-Ribose 5-phosphate. D-Ribose 5-phosphate <=> D-Ribulose 5-phosphate (R01056, EC 5.3.1.6). Catalysed by ribose 5-phosphate isomerase B: GT50_08580.

Reaction sequence 2 (genes listed for only part of it):
1. beta-D-Glucose 6-phosphate => D-Glucono-1,5-lactone 6-phosphate. beta-D-Glucose 6-phosphate + NADP+ <=> D-Glucono-1,5-lactone 6-phosphate + NADPH + H+ (R02736, EC 1.1.1.363, 1.1.1.49). Catalysed by glucose-6-phosphate 1-dehydrogenase: GT50_15465. Alternatively: beta-D-Glucose 6-phosphate + NAD+ <=> D-Glucono-1,5-lactone 6-phosphate + NADH + H+ (R10907, EC 1.1.1.363). Catalysed by glucose-6-phosphate 1-dehydrogenase: GT50_15465.
2. D-Glucono-1,5-lactone 6-phosphate => 6-Phospho-D-gluconate. Reaction R02035. No gene is listed for this step.
3. 6-Phospho-D-gluconate => D-Ribulose 5-phosphate. 6-Phospho-D-gluconate + NADP+ <=> D-Ribulose 5-phosphate + CO2 + NADPH + H+ (R01528, EC 1.1.1.44). Catalysed by 6-phosphogluconate dehydrogenase: GT50_15360. Alternatively: 6-Phospho-D-gluconate + NAD+ <=> D-Ribulose 5-phosphate + CO2 + NADH + H+ (R10221, EC 1.1.1.343). Catalysed by 6-phosphogluconate dehydrogenase: GT50_15360.
4. D-Ribulose 5-phosphate <=> D-Xylulose 5-phosphate. Reaction R01529 (GT50_02640), as in step 4 of reaction sequence 1.
5. From the product of step 3: D-Ribulose 5-phosphate <=> D-Ribose 5-phosphate. Reaction R01056 (GT50_08580), as in step 5 of reaction sequence 1.
6. D-Ribose 5-phosphate + D-Xylulose 5-phosphate <=> Sedoheptulose 7-phosphate + D-Glyceraldehyde 3-phosphate. Reaction R01641 (GT50_01830), as in step 3 of reaction sequence 1.
7. Sedoheptulose 7-phosphate + D-Glyceraldehyde 3-phosphate <=> D-Erythrose 4-phosphate + D-Fructose 6-phosphate. Reaction R08575 (GT50_08660), as in step 2 of reaction sequence 1.
8. D-Erythrose 4-phosphate + D-Xylulose 5-phosphate <=> D-Fructose 6-phosphate + D-Glyceraldehyde 3-phosphate. Reaction R01067 (GT50_01830), as in step 1 of reaction sequence 1.
9. D-Fructose 6-phosphate <=> alpha-D-Glucose 6-phosphate. alpha-D-Glucose 6-phosphate <=> D-Fructose 6-phosphate (R13199, EC 5.3.1.9). Catalysed by glucose-6-phosphate isomerase: GT50_06245.
10. alpha-D-Glucose 6-phosphate <=> beta-D-Glucose 6-phosphate (R02739, EC 5.3.1.9). Catalysed by glucose-6-phosphate isomerase: GT50_06245.

Reaction sequence 3 (genes listed for only part of it):
1. D-Ribulose 5-phosphate + Formaldehyde <=> D-arabino-Hex-3-ulose 6-phosphate. Reaction R05338. No gene is listed for this step.
2. D-arabino-Hex-3-ulose 6-phosphate <=> D-Fructose 6-phosphate. Reaction R05339. No gene is listed for this step.
3. D-Fructose 6-phosphate => D-Fructose 1,6-bisphosphate. ATP + D-Fructose 6-phosphate <=> ADP + D-Fructose 1,6-bisphosphate (R00756, EC 2.7.1.11). Catalysed by 6-phosphofructokinase 1: GT50_05190.
4. D-Fructose 1,6-bisphosphate <=> D-Glyceraldehyde 3-phosphate. D-Fructose 1,6-bisphosphate <=> Glycerone phosphate + D-Glyceraldehyde 3-phosphate (R01068, EC 4.1.2.13). Catalysed by fructose-bisphosphate aldolase, class II: GT50_08670.

Further reactions:
D-Ribose 5-phosphate <=> 5-Phospho-alpha-D-ribose 1-diphosphate. ATP + D-Ribose 5-phosphate <=> AMP + 5-Phospho-alpha-D-ribose 1-diphosphate (R01049, EC 2.7.6.1). Catalysed by ribose-phosphate pyrophosphokinase: GT50_09610.
D-Fructose 1,6-bisphosphate => D-Fructose 6-phosphate. D-Fructose 1,6-bisphosphate + H2O <=> D-Fructose 6-phosphate + Orthophosphate (R00762, EC 3.1.3.11). Catalysed by fructose-1,6-bisphosphatase II: glpX (GT50_08650).
alpha-D-Glucose 6-phosphate <=> beta-D-Fructose 6-phosphate (R02740, EC 5.3.1.9). Catalysed by glucose-6-phosphate isomerase: GT50_06245.
D-Gluconic acid => 6-Phospho-D-gluconate. ATP + D-Gluconic acid <=> ADP + 6-Phospho-D-gluconate (R01737, EC 2.7.1.12). Catalysed by gluconokinase: GT50_18890.
D-Ribose <=> D-Ribose 5-phosphate. ATP + D-Ribose <=> ADP + D-Ribose 5-phosphate (R01051, EC 2.7.1.15). Catalysed by ribokinase: GT50_08075.
alpha-D-Ribose 1-phosphate <=> D-Ribose 5-phosphate (R01057, EC 5.4.2.2, 5.4.2.7). Catalysed by phosphoglucomutase: GT50_12505; phosphopentomutase: GT50_15575; phosphomannomutase / phosphoglucomutase: GT50_11585.
2-Deoxy-D-ribose 1-phosphate <=> 2-Deoxy-D-ribose 5-phosphate (R02749, EC 5.4.2.7). Catalysed by phosphopentomutase: GT50_15575.
2-Deoxy-D-ribose 5-phosphate <=> D-Glyceraldehyde 3-phosphate. 2-Deoxy-D-ribose 5-phosphate <=> D-Glyceraldehyde 3-phosphate + Acetaldehyde (R01066, EC 4.1.2.4). Catalysed by deoxyribose-phosphate aldolase: GT50_03900.
Deoxyribose <=> 2-Deoxy-D-ribose 5-phosphate. 2-Deoxy-D-ribose 5-phosphate + ADP <=> Deoxyribose + ATP (R02750, EC 2.7.1.15). Catalysed by ribokinase: GT50_08075.

This pathway is Pentose phosphate pathway - Geobacillus stearothermophilus.
KEGG pathway gse00030
Class: Metabolism > Carbohydrate metabolism

Modules complete in this genome:
PRPP biosynthesis, ribose-5P => PRPP (M00005)
Pentose phosphate pathway, non-oxidative phase, fructose-6P => ribose-5P (M00007)
